Ubiquinone biosynthesis in Leishmania enriettii

Class: Cofactor biosynthesis. Proteins placed by automatic annotation (unreviewed entries).

Member: 2-methoxy-6-polyprenyl-1,4-benzoquinol methylase (EC 2.1.1.201). Genes: CUR178_00573 (A0A836GL75)
  a 2-methoxy-6-(all-trans-polyprenyl)benzene-1,4-diol + S-adenosyl-L-methionine = a 5-methoxy-2-methyl-3-(all-trans-polyprenyl)benzene-1,4-diol + S-adenosyl-L-homocysteine + H(+) [RHEA:28286]
Member: 3-demethylubiquinol 3-O-methyltransferase (EC 2.1.1.64); polyprenyldihydroxybenzoate methyltransferase (EC 2.1.1.114). Genes: CUR178_01210 (A0A836G425)
  a 3-demethylubiquinol + S-adenosyl-L-methionine = a ubiquinol + S-adenosyl-L-homocysteine + H(+) [RHEA:44380]
  a 3-demethylubiquinone + S-adenosyl-L-methionine = a ubiquinone + S-adenosyl-L-homocysteine [RHEA:81215]
  a 3,4-dihydroxy-5-(all-trans-polyprenyl)benzoate + S-adenosyl-L-methionine = a 4-hydroxy-3-methoxy-5-(all-trans-polyprenyl)benzoate + S-adenosyl-L-homocysteine + H(+) [RHEA:44452]
Member: 4-hydroxybenzoate polyprenyltransferase (EC 2.5.1.39). Genes: CUR178_04496 (A0A836HC90)
  an all-trans-polyprenyl diphosphate + 4-hydroxybenzoate = a 4-hydroxy-3-(all-trans-polyprenyl)benzoate + diphosphate [RHEA:44504]
Member: 3-demethoxyubiquinol 3-hydroxylase (EC 1.14.99.60). Genes: CUR178_04293 (A0A836GYC2)
  a 5-methoxy-2-methyl-3-(all-trans-polyprenyl)benzene-1,4-diol + AH2 + O2 = a 3-demethylubiquinol + A + H2O [RHEA:50908]
Member: 4-hydroxy-3-methoxy-5-polyprenylbenzoate decarboxylase (EC 4.1.1.130). Genes: CUR178_07275 (A0A836HNL5)
  a 4-hydroxy-3-methoxy-5-(all-trans-polyprenyl)benzoate + H(+) = a 2-methoxy-6-(all-trans-polyprenyl)phenol + CO2 [RHEA:81179]
Other members. Genes: CUR178_04791 (A0A836HBP7)
